A KEGG organism pathway
Organism: Thioalkalivibrio versutus (Prokaryotes > Bacteria > other Gammaproteobacteria > Thioalkalivibrio)
Derived from the reference map by orthology, which does not show that the pathway is active here.

Reactions
  beta-Alanine => Pantothenate. ATP + (R)-Pantoate + beta-Alanine <=> AMP + Diphosphate + Pantothenate (R02473, EC 6.3.2.1). Catalysed by pantoate--beta-alanine ligase: TVD_11345.
  L-Aspartate => beta-Alanine. L-Aspartate <=> beta-Alanine + CO2 (R00489, EC 4.1.1.11). Catalysed by aspartate 1-decarboxylase: TVD_11340.
  3-Ureidopropionate <=> beta-Alanine. 3-Ureidopropionate + H2O <=> beta-Alanine + CO2 + Ammonia (R00905, EC 3.5.1.6). Catalysed by beta-ureidopropionase / N-carbamoyl-L-amino-acid hydrolase: TVD_13765.

Compounds on the reference map, across all species
Acetyl-CoA; L-Aspartate; Malonyl-CoA; beta-Alanine; Propanoyl-CoA; Uracil; L-Histidine; 3-Oxopropanoate; Spermidine; 4-Aminobutanoate; Malonate; Carnosine; 5,6-Dihydrouracil; 4-Aminobutyraldehyde; Spermine; Propynoate; Pantothenate; Propenoyl-CoA; 1,3-Diaminopropane; 3-Hydroxypropanoate; N-Acetyl-beta-alanine; beta-Alanyl-N(pi)-methyl-L-histidine; beta-Alanyl-CoA; 3-Ureidopropionate; D-4'-Phosphopantothenate; Quinolinate; beta-Alanyl-L-arginine; beta-Alanyl-L-lysine; 3-Aminopropanal; 3-Hydroxypropionyl-CoA; beta-Nitropropanoate; 3-Aminopropiononitrile

The pathway described above: beta-Alanine metabolism - Thioalkalivibrio versutus
KEGG pathway tvr00410
Class: Metabolism > Metabolism of other amino acids

Related pathways
  Fatty acid biosynthesis; Pyrimidine metabolism; Alanine, aspartate and glutamate metabolism; Arginine and proline metabolism; Cyanoamino acid metabolism; Propanoate metabolism; Pantothenate and CoA biosynthesis
